Organism: Achromobacter anxifer. Proteins placed by automatic annotation (unreviewed entries).

Sub-pathway: menaquinol from 1,4-dihydroxy-2-naphthoate
Step 2 of 2: demethylmenaquinone methyltransferase (EC 2.1.1.163); 2-methoxy-6-polyprenyl-1,4-benzoquinol methylase (EC 2.1.1.201). Genes: ubiE (LMG26858_02075, A0A6S7DL63)
  a 2-demethylmenaquinol + S-adenosyl-L-methionine = a menaquinol + S-adenosyl-L-homocysteine + H(+) [RHEA:42640]
  a 2-methoxy-6-(all-trans-polyprenyl)benzene-1,4-diol + S-adenosyl-L-methionine = a 5-methoxy-2-methyl-3-(all-trans-polyprenyl)benzene-1,4-diol + S-adenosyl-L-homocysteine + H(+) [RHEA:28286]

Pathway: menaquinone biosynthesis (quinol/quinone metabolism) in Achromobacter anxifer.
